naltrexone pharmacodynamics pathway
Sus scrofa, Rat Genome Database Pathway Ontology annotations

The pathway of naltrexone-target interaction and of the biochemical or physiological responses to drug. The drug is an antagonist of mu opioid receptor and to a lesser and much lesser extent, the kappa and delta opioid receptors, respectively. Genetic variations can cause differences in the response of the organism to the drug.

Identifier: PW:0001918
Parent terms: is a naltrexone drug pathway
Evidence codes: ISO sequence orthology

Genes annotated directly: ISO from SMPDB (30):
ATP1A1, CHRNA4, CHRNB2, DRD1, SLC6A3, CACNB1, ATP1B1, ATP1B2, OPRM1, ADRA1A, SLC6A2, ATP1B4, CACNA1A, ATP1A3, GRIN1, SCN1B, ATP1A4, GRIN3A, GRIN2A, POMC, CACNA2D2, SLC6A4, KCND2, ATP1A2, HTR1A,
PCSK2, SCN10A, KCNIP2, ATP1B3, FXYD2
